Trehalose biosynthesis in Actinokineospora bangkokensis

Class: Glycan biosynthesis. Proteins placed by automatic annotation (unreviewed entries).

Other members. Genes: BJP25_27000 (A0A1Q9LH18)
